A KEGG organism pathway
Organism: Ruegeria pomeroyi (Prokaryotes > Bacteria > Alphaproteobacteria > Ruegeria)
Projected from a reference pathway through KEGG orthologs, so not all of it need apply to this organism.

Reaction sequence 1:
(1) Pyruvate + Thiamin diphosphate => 2-(alpha-Hydroxyethyl)thiamine diphosphate. Pyruvate + Thiamin diphosphate <=> 2-(alpha-Hydroxyethyl)thiamine diphosphate + CO2 (R00014, EC 1.2.4.1). Catalysed by pyruvate dehydrogenase E1 component subunit alpha: pdhA (SPO2240); pyruvate dehydrogenase E1 component subunit beta: pdhB (SPO2241); pyruvate dehydrogenase E1 component: SPOA0319.
(2) 2-(alpha-Hydroxyethyl)thiamine diphosphate + Enzyme N6-(lipoyl)lysine <=> [Dihydrolipoyllysine-residue acetyltransferase] S-acetyldihydrolipoyllysine + Thiamin diphosphate (R03270, EC 1.2.4.1). Catalysed by pyruvate dehydrogenase E1 component subunit alpha: pdhA; pyruvate dehydrogenase E1 component subunit beta: pdhB; pyruvate dehydrogenase E1 component: SPOA0319.
(3) [Dihydrolipoyllysine-residue acetyltransferase] S-acetyldihydrolipoyllysine => Acetyl-CoA + Enzyme N6-(dihydrolipoyl)lysine. Acetyl-CoA + Enzyme N6-(dihydrolipoyl)lysine <=> CoA + [Dihydrolipoyllysine-residue acetyltransferase] S-acetyldihydrolipoyllysine (R02569, EC 2.3.1.12). Catalysed by pyruvate dehydrogenase E2 component (dihydrolipoyllysine-residue acetyltransferase): pdhC (SPO2242), acoC (SPO3790).
  Alternative to steps 1-3: Pyruvate => Acetyl-CoA. Pyruvate + CoA + NAD+ <=> Acetyl-CoA + CO2 + NADH + H+ (R00209, EC 1.2.1.104). Catalysed by pyruvate dehydrogenase E1 component subunit alpha: pdhA; pyruvate dehydrogenase E1 component subunit beta: pdhB; pyruvate dehydrogenase E1 component: SPOA0319; dihydrolipoyl dehydrogenase: lpdA (SPO0340), SPO2222; pyruvate dehydrogenase E2 component (dihydrolipoyllysine-residue acetyltransferase): pdhC, acoC.
(4) Enzyme N6-(dihydrolipoyl)lysine <=> Enzyme N6-(lipoyl)lysine. Enzyme N6-(dihydrolipoyl)lysine + NAD+ <=> Enzyme N6-(lipoyl)lysine + NADH + H+ (R07618, EC 1.8.1.4). Catalysed by dihydrolipoyl dehydrogenase: lpdA, SPO2222.

Reaction sequence 2:
(1) Octanoyl-[acp] => [Lipoyl-carrier protein E2]-N6-octanoyl-L-lysine. Octanoyl-[acp] + Lipoyl-carrier protein E2 <=> [Lipoyl-carrier protein E2]-N6-octanoyl-L-lysine + Acyl-carrier protein (R12427, EC 2.3.1.181). Catalysed by lipoyl(octanoyl) transferase: lipB (SPO1389).
(2) [Lipoyl-carrier protein E2]-N6-octanoyl-L-lysine => Enzyme N6-(dihydrolipoyl)lysine. [Lipoyl-carrier protein E2]-N6-octanoyl-L-lysine + [Fe-S] cluster scaffold protein carrying a [4Fe-4S]2+ cluster + 2 S-Adenosyl-L-methionine + 2 Reduced [2Fe-2S] ferredoxin + 8 H+ <=> Enzyme N6-(dihydrolipoyl)lysine + [Fe-S] cluster scaffold protein + 2 Hydrogen sulfide + 4 Fe2+ + 2 L-Methionine + 2 5'-Deoxyadenosine + 2 Oxidized [2Fe-2S] ferredoxin (R12423, EC 2.8.1.8). Catalysed by lipoyl synthase: lipA (SPO2102).
(3) From the substrate of step 1: Octanoyl-[acp] => [Glycine cleavage system H]-N6-octanoyl-L-lysine. Octanoyl-[acp] + Glycine cleavage system H <=> [Glycine cleavage system H]-N6-octanoyl-L-lysine + Acyl-carrier protein (R12428, EC 2.3.1.181). Catalysed by lipoyl(octanoyl) transferase: lipB.
(4) [Glycine cleavage system H]-N6-octanoyl-L-lysine => Dihydrolipoylprotein. [Glycine cleavage system H]-N6-octanoyl-L-lysine + [Fe-S] cluster scaffold protein carrying a [4Fe-4S]2+ cluster + 2 S-Adenosyl-L-methionine + 2 Reduced [2Fe-2S] ferredoxin + 8 H+ <=> Dihydrolipoylprotein + [Fe-S] cluster scaffold protein + 2 Hydrogen sulfide + 4 Fe2+ + 2 L-Methionine + 2 5'-Deoxyadenosine + 2 Oxidized [2Fe-2S] ferredoxin (R12424, EC 2.8.1.8). Catalysed by lipoyl synthase: lipA.

Reaction sequence 3:
(1) Glycine + Lipoylprotein <=> [Protein]-S8-aminomethyldihydrolipoyllysine + CO2 (R03425, EC 1.4.4.2). Catalysed by glycine cleavage system P protein (glycine dehydrogenase): gcvP (SPOA0059).
(2) [Protein]-S8-aminomethyldihydrolipoyllysine + Tetrahydrofolate <=> Dihydrolipoylprotein + 5,10-Methylenetetrahydrofolate + Ammonia (R04125, EC 2.1.2.10). Catalysed by glycine cleavage system T protein (aminomethyltransferase): gcvT (SPOA0057).
(3) Dihydrolipoylprotein <=> Lipoylprotein. Dihydrolipoylprotein + NAD+ <=> Lipoylprotein + NADH + H+ (R03815, EC 1.8.1.4). Catalysed by dihydrolipoyl dehydrogenase: lpdA, SPO2222.
(4) From the substrate of step 2: Glycine + Tetrahydrofolate => Ammonia + 5,10-Methylenetetrahydrofolate. Glycine + Tetrahydrofolate + NAD+ <=> 5,10-Methylenetetrahydrofolate + Ammonia + CO2 + NADH + H+ (R01221, EC 1.4.1.27). Catalysed by glycine cleavage system P protein (glycine dehydrogenase): gcvP; dihydrolipoyl dehydrogenase: lpdA, SPO2222; glycine cleavage system T protein (aminomethyltransferase): gcvT; glycine cleavage system H protein: gcvH-1 (SPO0878), gcvH-2 (SPOA0058).

Further reactions:
  2-Oxoglutarate + Thiamin diphosphate => 3-Carboxy-1-hydroxypropyl-ThPP. 2-Oxoglutarate + Thiamin diphosphate <=> 3-Carboxy-1-hydroxypropyl-ThPP + CO2 (R00621, EC 1.2.4.2). Catalysed by 2-oxoglutarate dehydrogenase E1 component: sucA (SPO0344).
  3-Carboxy-1-hydroxypropyl-ThPP + Enzyme N6-(lipoyl)lysine <=> [Dihydrolipoyllysine-residue succinyltransferase] S-succinyldihydrolipoyllysine + Thiamin diphosphate (R03316, EC 1.2.4.2). Catalysed by 2-oxoglutarate dehydrogenase E1 component: sucA.
  Links Thiamin diphosphate + 3-Methyl-2-oxobutanoic acid and 2-Methyl-1-hydroxypropyl-ThPP. 3-Methyl-2-oxobutanoic acid + Thiamin diphosphate <=> 2-Methyl-1-hydroxypropyl-ThPP + CO2 (R07599, EC 1.2.4.4). Catalysed by 2-oxoisovalerate dehydrogenase E1 component: SPO0585.
  Links 2-Methyl-1-hydroxypropyl-ThPP + Enzyme N6-(lipoyl)lysine and Thiamin diphosphate + [Dihydrolipoyllysine-residue (2-methylpropanoyl)transferase] S-(2-methylpropanoyl)dihydrolipoyllysine. 2-Methyl-1-hydroxypropyl-ThPP + Enzyme N6-(lipoyl)lysine <=> [Dihydrolipoyllysine-residue (2-methylpropanoyl)transferase] S-(2-methylpropanoyl)dihydrolipoyllysine + Thiamin diphosphate (R07600, EC 1.2.4.4). Catalysed by 2-oxoisovalerate dehydrogenase E1 component: SPO0585.
  Links Thiamin diphosphate + 4-Methyl-2-oxopentanoate and 3-Methyl-1-hydroxybutyl-ThPP. 4-Methyl-2-oxopentanoate + Thiamin diphosphate <=> 3-Methyl-1-hydroxybutyl-ThPP + CO2 (R07601, EC 1.2.4.4). Catalysed by 2-oxoisovalerate dehydrogenase E1 component: SPO0585.
  Links 3-Methyl-1-hydroxybutyl-ThPP + Enzyme N6-(lipoyl)lysine and Thiamin diphosphate + [Dihydrolipoyllysine-residue (2-methylpropanoyl)transferase] S-(3-methylbutanoyl)dihydrolipoyllysine. 3-Methyl-1-hydroxybutyl-ThPP + Enzyme N6-(lipoyl)lysine <=> [Dihydrolipoyllysine-residue (2-methylpropanoyl)transferase] S-(3-methylbutanoyl)dihydrolipoyllysine + Thiamin diphosphate (R07602, EC 1.2.4.4). Catalysed by 2-oxoisovalerate dehydrogenase E1 component: SPO0585.
  Links Thiamin diphosphate + (S)-3-Methyl-2-oxopentanoic acid and 2-Methyl-1-hydroxybutyl-ThPP. (S)-3-Methyl-2-oxopentanoic acid + Thiamin diphosphate <=> 2-Methyl-1-hydroxybutyl-ThPP + CO2 (R07603, EC 1.2.4.4). Catalysed by 2-oxoisovalerate dehydrogenase E1 component: SPO0585.
  Links 2-Methyl-1-hydroxybutyl-ThPP + Enzyme N6-(lipoyl)lysine and Thiamin diphosphate + [Dihydrolipoyllysine-residue (2-methylpropanoyl)transferase] S-(2-methylbutanoyl)dihydrolipoyllysine. 2-Methyl-1-hydroxybutyl-ThPP + Enzyme N6-(lipoyl)lysine <=> [Dihydrolipoyllysine-residue (2-methylpropanoyl)transferase] S-(2-methylbutanoyl)dihydrolipoyllysine + Thiamin diphosphate (R07604, EC 1.2.4.4). Catalysed by 2-oxoisovalerate dehydrogenase E1 component: SPO0585.
  [Dihydrolipoyllysine-residue succinyltransferase] S-glutaryldihydrolipoyllysine => Enzyme N6-(dihydrolipoyl)lysine + Glutaryl-CoA. Glutaryl-CoA + Enzyme N6-(dihydrolipoyl)lysine <=> CoA + [Dihydrolipoyllysine-residue succinyltransferase] S-glutaryldihydrolipoyllysine (R02571, EC 2.3.1.61). Catalysed by 2-oxoglutarate dehydrogenase E2 component (dihydrolipoamide succinyltransferase): sucB (SPO0343).
  [Dihydrolipoyllysine-residue succinyltransferase] S-succinyldihydrolipoyllysine => Succinyl-CoA + Enzyme N6-(dihydrolipoyl)lysine. Succinyl-CoA + Enzyme N6-(dihydrolipoyl)lysine <=> CoA + [Dihydrolipoyllysine-residue succinyltransferase] S-succinyldihydrolipoyllysine (R02570, EC 2.3.1.61). Catalysed by 2-oxoglutarate dehydrogenase E2 component (dihydrolipoamide succinyltransferase): sucB.

The pathway described above: Lipoic acid metabolism - Ruegeria pomeroyi
KEGG pathway sil00785
Class: Metabolism > Metabolism of cofactors and vitamins

Modules complete in this genome:
  Glycine cleavage system (M00621)
  Pyruvate oxidation, pyruvate => acetyl-CoA (M00307)
  Lipoic acid biosynthesis, plants and bacteria, octanoyl-ACP => dihydrolipoyl-E2/H (M00881)
